# Protein biosynthesis > organelle machinery > mitochondrial ribosome biogenesis > large ribosomal subunit proteome > component bL19m

Organism: Zea mays
Source: MapMan bin assignment (MapMan store resource 537)

Genes assigned to this bin (1):
- LOC100381882 (50S ribosomal protein L19, chloroplastic-like)

Identifier: 17.6.1.2.17
Parent bin: Protein biosynthesis > organelle machinery > mitochondrial ribosome biogenesis > large ribosomal subunit proteome
